N-acetylneuraminate lyase (NPL, UniProt Q29RY9)

Organism: Bos taurus
EC: 4.1.3.3
Copies in the complex: 4

Reactions catalysed
N-Acetylneuraminic acid => N-Acetylmannosamine + Pyruvic acid

Function
Catalyzes the cleavage of N-acetylneuraminic acid (sialic acid) to form pyruvate and N-acetylmannosamine via a Schiff base intermediate. It prevents sialic acids from being recycled and returning to the cell surface. Involved in the N-glycolylneuraminic acid (Neu5Gc) degradation pathway (By similarity).